# Other glycan degradation - Pectobacterium parmentieri RNS 08-42-1A
KEGG pathway ppar00511
Organism: Pectobacterium parmentieri RNS 08-42-1A (Prokaryotes > Bacteria > Enterobacteria > Pectobacterium)
Projected from a reference pathway through KEGG orthologs, so not all of it need apply to this organism.
Class: Metabolism > Glycan biosynthesis and metabolism

Genes
  lacZ (A8F97_09935): beta-D-galactosidase [K01190; EC 3.2.1.23]
